Pathway: Nitrotoluene degradation - Petroclostridium sp. X23
KEGG pathway petr00633
Organism: Petroclostridium sp. X23 (Prokaryotes > Bacteria > Clostridia > Petroclostridium)
Genes are placed on KEGG's reference pathway by orthology. The organism may not use every step.
Class: Metabolism > Xenobiotics biodegradation and metabolism

Reactions:
- 2,4-Diamino-6-nitrotoluene <=> 2,4-Diamino-6-hydroxylaminotoluene (R08034, EC 1.12.99.6, 1.2.7.4). Catalysed by anaerobic carbon-monoxide dehydrogenase catalytic subunit: cooS (QKW49_06145); hydrogenase large subunit: QKW49_08830; hydrogenase small subunit: QKW49_08835.
